MapMan bin: Photosynthesis > photophosphorylation > photosystem II > photosynthetic acclimation
Species: Amborella trichopoda
Database: MapMan bin assignment (PLAZA 5.0)
Identifier: 1.1.1.5
Parent bin: Photosynthesis > photophosphorylation > photosystem II
Child terms with annotated genes: Photosynthesis > photophosphorylation > photosystem II > photosynthetic acclimation > regulatory phosphorylation (4); Photosynthesis > photophosphorylation > photosystem II > photosynthetic acclimation > regulatory acetylation (1); Photosynthesis > photophosphorylation > photosystem II > photosynthetic acclimation > non-photochemical quenching (NPQ) (9); Photosynthesis > photophosphorylation > photosystem II > photosynthetic acclimation > thylakoid grana stacking (6); Photosynthesis > photophosphorylation > photosystem II > photosynthetic acclimation > acclimation factor activities (6)

Photosynthesis > photophosphorylation > photosystem II > photosynthetic acclimation > regulatory phosphorylation (4):
- ATR0174G037
- ATR0681G159
- ATR0730G092
- ATR1127G162

Photosynthesis > photophosphorylation > photosystem II > photosynthetic acclimation > regulatory acetylation (1):
ATR1127G143

Photosynthesis > photophosphorylation > photosystem II > photosynthetic acclimation > non-photochemical quenching (NPQ) (9):
ATR0069G016 ATR0584G037 ATR0605G380 ATR0626G413 ATR0693G200 ATR0721G096 ATR0737G105 ATR0752G046 ATR1126G066

Photosynthesis > photophosphorylation > photosystem II > photosynthetic acclimation > thylakoid grana stacking (6):
- ATR0661G555
- ATR0782G241
- ATR0021G027
- ATR0022G048
- ATR0177G008
- ATR1120G128

Photosynthesis > photophosphorylation > photosystem II > photosynthetic acclimation > acclimation factor activities (6):
- ATR0564G194
- ATR0580G253
- ATR0589G121
- ATR0598G180
- ATR0681G332
- ATR0691G295
